Organism: Fragaria vesca
Source: MapMan bin assignment (PLAZA 5.0)

Component TRAPPC8/TRS85 (1):
FvH4_6g20450

Component TRAPPC11 (1):
FvH4_1g10000

Component TRAPPC12 (1):
FvH4_1g21530

MapMan bin: Vesicle trafficking > post-Golgi trafficking > vesicle tethering > TRAPP-III-complex-specific components
Identifier: 22.3.4.7
Parent bin: Vesicle trafficking > post-Golgi trafficking > vesicle tethering
Child terms with annotated genes: Vesicle trafficking > post-Golgi trafficking > vesicle tethering > TRAPP-III-complex-specific components > component TRAPPC8/TRS85 (1); Vesicle trafficking > post-Golgi trafficking > vesicle tethering > TRAPP-III-complex-specific components > component TRAPPC11 (1); Vesicle trafficking > post-Golgi trafficking > vesicle tethering > TRAPP-III-complex-specific components > component TRAPPC12 (1)
